Organism: Coffea canephora
Source: MapMan bin assignment (PLAZA 5.0)

Component LFR (1):
Cc03_g04530

Component G2481-1 (1):
Cc08_g12310

Component DSSP-related (2):
Cc07_g04150 Cc04_g13200

Component LUH (3):
Cc01_g17100, Cc06_g09190, Cc11_g01340

MapMan bin: Chromatin organisation > nucleosome remodeling > SWI/SNF chromatin remodeling complexes > plant-specific components
Identifier: 12.4.1.3
Parent bin: Chromatin organisation > nucleosome remodeling > SWI/SNF chromatin remodeling complexes
Child terms with annotated genes: Chromatin organisation > nucleosome remodeling > SWI/SNF chromatin remodeling complexes > plant-specific components > component LFR (1); Chromatin organisation > nucleosome remodeling > SWI/SNF chromatin remodeling complexes > plant-specific components > component G2481-1 (1); Chromatin organisation > nucleosome remodeling > SWI/SNF chromatin remodeling complexes > plant-specific components > component DSSP-related (2); Chromatin organisation > nucleosome remodeling > SWI/SNF chromatin remodeling complexes > plant-specific components > component LUH (3)
